A KEGG organism pathway
Organism: Flavobacterium litorale (Prokaryotes > Bacteria > Bacteroidota > Flavobacterium)
The steps and any description are KEGG's general ones. This genome's genes are matched to them by orthology.

## Reactions
* Succinate semialdehyde => Succinate. Succinate semialdehyde + NAD+ + H2O <=> Succinate + NADH + H+ (R00713, EC 1.2.1.16). Catalysed by succinate-semialdehyde dehydrogenase / glutarate-semialdehyde dehydrogenase: K1I41_10515.
* Succinate semialdehyde => Succinate. Succinate semialdehyde + NADP+ + H2O <=> Succinate + NADPH + H+ (R00714, EC 1.2.1.16, 1.2.1.79). Catalysed by succinate-semialdehyde dehydrogenase / glutarate-semialdehyde dehydrogenase: K1I41_10515.
* L-Glutamate <=> Ammonia + 2-Oxoglutarate. L-Glutamate + NADP+ + H2O <=> 2-Oxoglutarate + Ammonia + NADPH + H+ (R00248, EC 1.4.1.4). Catalysed by glutamate dehydrogenase (NADP+): gdhA (K1I41_03410).
* L-Glutamate => L-Glutamine. ATP + L-Glutamate + Ammonia <=> ADP + Orthophosphate + L-Glutamine (R00253, EC 6.3.1.2). Catalysed by glutamine synthetase: K1I41_11620.
* L-Glutamine => Ammonia + L-Glutamate. L-Glutamine + H2O <=> L-Glutamate + Ammonia (R00256, EC 6.3.5.5). Catalysed by carbamoyl-phosphate synthase large subunit: carB (K1I41_11820); carbamoyl-phosphate synthase small subunit: carA (K1I41_06735).
* L-Glutamine => Carbamoyl phosphate. 2 ATP + L-Glutamine + HCO3- + H2O <=> 2 ADP + Orthophosphate + L-Glutamate + Carbamoyl phosphate (R00575, EC 6.3.5.5). Catalysed by carbamoyl-phosphate synthase large subunit: carB; carbamoyl-phosphate synthase small subunit: carA.
* 2-Oxoglutaramate => 2-Oxoglutarate. 2-Oxoglutaramate + H2O <=> 2-Oxoglutarate + Ammonia (R00269, EC 3.5.1.3). Catalysed by omega-amidase: K1I41_02910.
* L-Glutamine => D-Glucosamine 6-phosphate. L-Glutamine + D-Fructose 6-phosphate <=> L-Glutamate + D-Glucosamine 6-phosphate (R00768, EC 2.6.1.16). Catalysed by glutamine---fructose-6-phosphate transaminase (isomerizing): glmS (K1I41_04625).
* L-Glutamine => 5-Phosphoribosylamine. 5-Phosphoribosylamine + Diphosphate + L-Glutamate <=> L-Glutamine + 5-Phospho-alpha-D-ribose 1-diphosphate + H2O (R01072, EC 2.4.2.14). Catalysed by amidophosphoribosyltransferase: K1I41_02990.
* (S)-1-Pyrroline-5-carboxylate <=> L-Glutamate. (S)-1-Pyrroline-5-carboxylate + NAD+ + 2 H2O <=> L-Glutamate + NADH + H+ (R00707, EC 1.2.1.88). Catalysed by 1-pyrroline-5-carboxylate dehydrogenase: pruA (K1I41_01615).
* (S)-1-Pyrroline-5-carboxylate <=> L-Glutamate. (S)-1-Pyrroline-5-carboxylate + NADP+ + 2 H2O <=> L-Glutamate + NADPH + H+ (R00708, EC 1.2.1.88). Catalysed by 1-pyrroline-5-carboxylate dehydrogenase: pruA.
* Pyruvate => L-Alanine. L-Alanine + NAD+ + H2O <=> Pyruvate + Ammonia + NADH + H+ (R00396, EC 1.4.1.1). Catalysed by alanine dehydrogenase: K1I41_09915.
* 2-Oxosuccinamate => Oxaloacetate. 2-Oxosuccinamate + H2O <=> Oxaloacetate + Ammonia (R00348, EC 3.5.1.3). Catalysed by omega-amidase: K1I41_02910.
* L-Aspartate <=> Oxaloacetate. L-Aspartate + 2-Oxoglutarate <=> Oxaloacetate + L-Glutamate (R00355, EC 2.6.1.1). Catalysed by aspartate aminotransferase: K1I41_01630, K1I41_08050.
* L-Asparagine => L-Aspartate. L-Asparagine + H2O <=> L-Aspartate + Ammonia (R00485, EC 3.5.1.1). Catalysed by L-asparaginase: K1I41_05120.
* L-Aspartate => N6-(1,2-Dicarboxyethyl)-AMP. GTP + IMP + L-Aspartate <=> GDP + Orthophosphate + N6-(1,2-Dicarboxyethyl)-AMP (R01135, EC 6.3.4.4). Catalysed by adenylosuccinate synthase: K1I41_07855.
* N6-(1,2-Dicarboxyethyl)-AMP => Fumarate. N6-(1,2-Dicarboxyethyl)-AMP <=> Fumarate + AMP (R01083, EC 4.3.2.2). Catalysed by adenylosuccinate lyase: purB (K1I41_09725).
* L-Aspartate => N-Carbamoyl-L-aspartate. Carbamoyl phosphate + L-Aspartate <=> Orthophosphate + N-Carbamoyl-L-aspartate (R01397, EC 2.1.3.2). Catalysed by aspartate carbamoyltransferase catalytic subunit: K1I41_09380.

The pathway described above: Alanine, aspartate and glutamate metabolism - Flavobacterium litorale
KEGG pathway flo00250
Class: Metabolism > Amino acid metabolism
